# Staphylococcus aureus 191

Carbohydrate-active enzymes of this genome, by CAZy family (locus or protein name [GenBank protein]).
Taxonomy ID: 1280
Lineage: cellular organisms; Bacteria; Bacillati; Bacillota; Bacilli; Caryophanales; Staphylococcaceae; Staphylococcus
Glycoside Hydrolases (GH) in 14 proteins; GlycosylTransferases (GT) in 22 proteins; Polysaccharide Lyases (PL) in 1 proteins; Carbohydrate Esterases (CE) in 2 proteins; Carbohydrate-Binding Modules (CBM) in 6 proteins

GH1
  CGP90_02219 (LacG) [AXJ39267.1]
  CGP90_00236 (BglA) [AXJ37364.1]
GH13
  CGP90_01422 (MalL) [AXJ38493.1]
  CGP90_00443 (TreA) [AXJ37568.1]
GH32
  CGP90_00880 (ScrB) [AXJ37992.1]
GH73
  CGP90_01946 (Atl_3) [AXJ39012.1]
  CGP90_02691 [AXJ39729.1]
  CGP90_02332 (Atl_4) [AXJ39378.1]
  CGP90_01808 (Atl_2) [AXJ38876.1]
  CGP90_01164 (Atl_1) [AXJ38235.1]
GH170
  CGP90_00159 [AXJ37287.1]
GHnc
  CGP90_02591 (IsaA) [AXJ39633.1]
  CGP90_02125 (SceD) [AXJ39181.1]
  CGP90_00950 (Mepm_1) [AXJ38062.1]
GT2
  CGP90_00619 (TagX) [AXJ37735.1]
  CGP90_00683 (CsbB) [AXJ37799.1]
  CGP90_02713 (IcaA) [AXJ39751.1]
  CGP90_00228 (EpsJ) [AXJ37356.1]
  CGP90_02585 (CrtQ) [AXJ39627.1]
GT4
  CGP90_00130 [AXJ37258.1]
  CGP90_01471 (PimB) [AXJ38542.1]
  CGP90_00543 (Tage_3) [AXJ37659.1]
  CGP90_00052 (Tage_1) [AXJ37182.1]
  CGP90_00542 (Tage_2) [AXJ37658.1]
  CGP90_02695 (Gtf1) [AXJ39733.1]
  CGP90_00127 [AXJ37255.1]
  CGP90_00099 (EpsD) [AXJ37227.1]
GT8
  CGP90_02694 (Gtf2) [AXJ39732.1]
GT26
  CGP90_00615 (TagA) [AXJ37731.1]
GT28
  CGP90_01981 (UgtP) [AXJ39045.1]
  CGP90_01510 (MurG) [AXJ38581.1]
GT51
  CGP90_01479 (PonA) [AXJ38550.1]
  CGP90_01027 (MgT) [AXJ38139.1]
  CGP90_01206 (MrcA) [AXJ38277.1]
GT119
  CGP90_01886 (FtsW) [AXJ38954.1]
  CGP90_02114 (RodA) [AXJ39170.1]
PL8
  CGP90_02231 (HylB) [AXJ39279.1]
CE4
  CGP90_02715 (IcaB) [AXJ39753.1]
CE9
  CGP90_00680 (NagA) [AXJ37796.1]
CBM50
  CGP90_01681 (Lytn_2) [AXJ38752.1]
  CGP90_00734 (Ssaa_1) [AXJ37850.1]
  CGP90_01449 (EbpS) [AXJ38520.1]
  CGP90_00081 (SpA) [AXJ37209.1]
CBM50+CBM50
  CGP90_00643 (Sle1_2) [AXJ37759.1]
CBM50+CBM50+CBM50
  CGP90_00432 (Sle1_1) [AXJ37558.1]